# Virion - Hepatitis viruses - Anopheles merus
KEGG pathway amer03272
Organism: Anopheles merus (Eukaryotes > Animals > Insects > Diptera)
Projected from a reference pathway through KEGG orthologs, so not all of it need apply to this organism.
Only part of this genome's gene assignments is listed here.
Class: Genetic Information Processing > Information processing in viruses

Genes:
* 121596237: venom dipeptidyl peptidase 4 [K01278; EC 3.4.14.5]
* ome (121599117): prolyl endopeptidase FAP isoform X1 [K01278; EC 3.4.14.5]
* Egfr (121598118): epidermal growth factor receptor [K04361; EC 2.7.10.1]
* 121591365: 23 kDa integral membrane protein-like isoform X1 [K06497]
* 121594332: CD81 antigen [K06508]
* 121595474: lysosomal-associated membrane protein 1/2 [K06528]
* TSG101 (121592136): ESCRT-I complex subunit TSG101 [K12183]
* shrb (121591517): charged multivesicular body protein 4A/B [K12194]
* Vps4 (121593752): vacuolar protein-sorting-associated protein 4 [K12196]
* Chmp1 (121594130): charged multivesicular body protein 1 [K12197]
* ALiX (121594603): programmed cell death 6-interacting protein [K12200]
* 121592020: charged multivesicular body protein 7 [K15053]
* Ist1 (121592098): vacuolar protein sorting-associated protein IST1 [K19476]
